Organism: Mus musculus (translated from human by orthology)

Regulation collected from pathway and interaction resources:
- Ar (Androgen receptor) regulates transcription of [this gene product] [HTRIdb; PMID 20610535]

Target: Gm7694
Identifier: J3QNH8